Organism: Panicum virgatum
Source: PlantRegMap
Method: promoter motif matches that lie in conserved elements or pass the FunTFBS conservation filter

Targets with a functional binding site (FunTFBS) (32):
Pavir.1KG077000, Pavir.1KG541100, Pavir.1NG089200, Pavir.1NG215000, Pavir.1NG215100, Pavir.1NG324100, Pavir.1NG538100, Pavir.2KG467000, Pavir.2NG255700, Pavir.2NG389400, Pavir.4KG395200, Pavir.4KG395300, Pavir.4NG237300, Pavir.4NG237400, Pavir.5KG015900, Pavir.5KG222000, Pavir.5KG452400, Pavir.5NG269200, Pavir.5NG545100, Pavir.5NG607700, Pavir.6KG386300, Pavir.7KG232200, Pavir.7NG033400, Pavir.7NG243300, Pavir.7NG281500,
Pavir.7NG397600, Pavir.8KG343900, Pavir.8NG195100, Pavir.9KG578400, Pavir.9NG019000, Pavir.J688500, Pavir.J696300

Targets with a motif in a conserved element (149):
Pavir.1KG029200, Pavir.1KG052200, Pavir.1KG123900, Pavir.1KG179200, Pavir.1KG218300, Pavir.1KG352200, Pavir.1KG486700, Pavir.1KG555700, Pavir.1NG020600, Pavir.1NG388500, Pavir.1NG394700, Pavir.1NG396000, Pavir.1NG545300, Pavir.1NG558500, Pavir.2KG175300, Pavir.2KG312200, Pavir.2KG336800, Pavir.2KG391800, Pavir.2KG570100, Pavir.2KG570200, Pavir.2NG064500, Pavir.2NG146800, Pavir.2NG199400, Pavir.2NG199500, Pavir.2NG221100,
Pavir.2NG236000, Pavir.2NG409100, Pavir.2NG432400, Pavir.2NG601800, Pavir.2NG638800, Pavir.2NG641800, Pavir.3KG041800, Pavir.3NG015900, Pavir.3NG021900, Pavir.3NG030200, Pavir.3NG171200, Pavir.3NG226500, Pavir.3NG226600, Pavir.3NG305500, Pavir.4KG101000, Pavir.4KG172100, Pavir.4KG173600, Pavir.4KG348700, Pavir.4KG379200, Pavir.4KG382400, Pavir.4NG123300, Pavir.4NG131400, Pavir.4NG285200, Pavir.4NG286800, Pavir.4NG287600,
Pavir.4NG321300, Pavir.4NG330300, Pavir.5KG110300, Pavir.5KG335600, Pavir.5KG395300, Pavir.5KG412500, Pavir.5KG537400, Pavir.5KG547100, Pavir.5KG569700, Pavir.5KG690500, Pavir.5KG723200, Pavir.5KG777300, Pavir.5KG778400, Pavir.5NG059400, Pavir.5NG108700, Pavir.5NG190400, Pavir.5NG191300, Pavir.5NG363000, Pavir.6KG133100, Pavir.6KG206000, Pavir.6KG232800, Pavir.6KG285600, Pavir.6KG403000, Pavir.6NG098400, Pavir.6NG147200,
Pavir.6NG180100, Pavir.6NG356200, Pavir.7KG041100, Pavir.7KG072500, Pavir.7KG279700, Pavir.7KG285900, Pavir.7KG368500, Pavir.7KG431000, Pavir.7NG024700, Pavir.7NG186200, Pavir.7NG237200, Pavir.7NG274100, Pavir.7NG398400, Pavir.8KG039400, Pavir.8KG087500, Pavir.8KG158900, Pavir.8KG360200, Pavir.8NG124200, Pavir.8NG342400, Pavir.8NG355500, Pavir.9KG060800, Pavir.9KG077100, Pavir.9KG109200, Pavir.9KG109300, Pavir.9KG136000,
Pavir.9KG136100, Pavir.9KG181000, Pavir.9KG215000, Pavir.9KG253900, Pavir.9KG288700, Pavir.9KG288800, Pavir.9KG382000, Pavir.9KG382100, Pavir.9KG407000, Pavir.9KG470900, Pavir.9KG474300, Pavir.9KG501200, Pavir.9KG563900, Pavir.9KG577300, Pavir.9KG633600, Pavir.9NG051100, Pavir.9NG113000, Pavir.9NG132800, Pavir.9NG161400, Pavir.9NG198300, Pavir.9NG232200, Pavir.9NG268400, Pavir.9NG278500, Pavir.9NG278600, Pavir.9NG329600,
Pavir.9NG402800, Pavir.9NG403200, Pavir.9NG528600, Pavir.9NG565300, Pavir.9NG581700, Pavir.9NG657200, Pavir.9NG706700, Pavir.9NG708100, Pavir.9NG767900, Pavir.9NG809500, Pavir.J078600, Pavir.J087300, Pavir.J138800, Pavir.J278500, Pavir.J303900, Pavir.J451700, Pavir.J518800, Pavir.J563300, Pavir.J586300, Pavir.J673000, Pavir.J732500, Pavir.J755700, Pavir.J755800, Pavir.J785000

Regulon: Pavir.1NG421300 targets
